Nakaseomyces glabratus M12
==========================

Carbohydrate-active enzymes of this genome, by CAZy family (locus or protein name [GenBank protein]).
Taxonomy ID: 5478
Lineage: cellular organisms; Eukaryota; Opisthokonta; Fungi; Dikarya; Ascomycota; saccharomyceta; Saccharomycotina; Saccharomycetes; Saccharomycetales; Saccharomycetaceae; Nakaseomyces
Glycoside Hydrolases (GH) in 50 proteins; GlycosylTransferases (GT) in 83 proteins; Carbohydrate Esterases (CE) in 2 proteins; Auxiliary Activitys (AA) in 8 proteins; Carbohydrate-Binding Modules (CBM) in 14 proteins

GH5
  J6891_02785 [XDT26191.1]
  J6891_02308 [XDT25715.1]
  J6891_05061 [XDT28457.1]
  J6891_04498 [XDT27895.1]
  J6891_01891 [XDT25299.1]
GH13+GH133
  J6891_02329 [XDT25736.1]
GH15
  J6891_02017 [XDT25424.1]
GH16
  J6891_01437 [XDT24845.1]
  J6891_03049 [XDT26453.1]
  J6891_02306 [XDT25713.1]
GH17
  J6891_01076 [XDT24485.1]
  J6891_01914 [XDT25321.1]
  J6891_05289 [XDT28685.1]
  J6891_00057 [XDT23472.1]
  J6891_01909 [XDT25316.1]
GH18
  J6891_00116 [XDT23531.1]
GH18+CBM19
  J6891_05108 [XDT28504.1]
GH31
  J6891_03919 [XDT27319.1]
GH37
  J6891_00597 [XDT24009.1]
  J6891_05139 [XDT28535.1]
GH38
  J6891_01170 [XDT24578.1]
GH47
  J6891_01306 [XDT24714.1]
  J6891_04697 [XDT28093.1]
  J6891_01618 [XDT25026.1]
GH63
  J6891_00056 [XDT23471.1]
GH65
  J6891_03840 [XDT27240.1]
GH72
  J6891_01017 [XDT24426.1]
  J6891_01395 [XDT24803.1]
  J6891_01286 [XDT24694.1]
GH72+CBM43
  J6891_01912 [XDT25319.1]
  J6891_05291 [XDT28687.1]
  J6891_01943 [XDT25350.1]
GH76
  J6891_04899 [XDT28295.1]
  J6891_01661 [XDT25069.1]
GH81
  J6891_04877 [XDT28273.1]
GH132
  J6891_04333 [XDT27730.1]
  J6891_03526 [XDT26927.1]
  J6891_03937 [XDT27336.1]
  J6891_04430 [XDT27827.1]
  J6891_02273 [XDT25680.1]
GHnc
  J6891_04542 [XDT27938.1]
  J6891_00225 [XDT23640.1]
  J6891_02409 [XDT25815.1]
  J6891_01111 [XDT24519.1]
  J6891_04754 [XDT28150.1]
  J6891_02365 [XDT25771.1]
GT1
  J6891_01131 [XDT24539.1]
  J6891_00934 [XDT24344.1]
GT2
  J6891_02328 [XDT25735.1]
  J6891_01207 [XDT24615.1]
  J6891_01703 [XDT25111.1]
  J6891_03597 [XDT26998.1]
  J6891_00395 [XDT23809.1]
  J6891_01702 [XDT25110.1]
GT3
  J6891_01430 [XDT24838.1]
  J6891_04076 [XDT27475.1]
GT4
  J6891_04927 [XDT28323.1]
  J6891_00711 [XDT24123.1]
  J6891_01382 [XDT24790.1]
GT8
  J6891_03045 [XDT26449.1]
  J6891_02451 [XDT25857.1]
GT15
  J6891_05002 [XDT28398.1]
  J6891_00403 [XDT23817.1]
  J6891_04974 [XDT28370.1]
  J6891_04932 [XDT28328.1]
  J6891_01723 [XDT25131.1]
  J6891_02666 [XDT26072.1]
  J6891_04916 [XDT28312.1]
GT20
  J6891_03373 [XDT26774.1]
  J6891_03521 [XDT26922.1]
  J6891_02437 [XDT25843.1]
  J6891_02127 [XDT25534.1]
GT22
  J6891_05153 [XDT28549.1]
  J6891_01566 [XDT24974.1]
  J6891_03834 [XDT27234.1]
  J6891_04031 [XDT27430.1]
GT24
  J6891_01181 [XDT24589.1]
GT32
  J6891_00067 [XDT23482.1]
  J6891_04922 [XDT28318.1]
  J6891_04999 [XDT28395.1]
  J6891_01245 [XDT24653.1]
GT33
  J6891_04150 [XDT27549.1]
GT34
  J6891_02220 [XDT25627.1]
  J6891_04102 [XDT27501.1]
GT35
  J6891_01438 [XDT24846.1]
GT39
  J6891_03655 [XDT27055.1]
  J6891_03473 [XDT26874.1]
  J6891_04683 [XDT28079.1]
  J6891_01265 [XDT24673.1]
  J6891_03576 [XDT26977.1]
  J6891_04253 [XDT27650.1]
  J6891_04255 [XDT27652.1]
GT48
  J6891_01942 [XDT25349.1]
  J6891_03790 [XDT27190.1]
  J6891_05290 [XDT28686.1]
GT50
  J6891_00374 [XDT23788.1]
GT57
  J6891_01063 [XDT24472.1]
  J6891_04536 [XDT27932.1]
GT58
  J6891_00192 [XDT23607.1]
GT59
  J6891_04283 [XDT27680.1]
GT62
  J6891_00302 [XDT23717.1]
  J6891_01675 [XDT25083.1]
  J6891_04640 [XDT28036.1]
GT66
  J6891_00005 [XDT23420.1]
GT71
  J6891_04215 [XDT27612.1]
  J6891_01716 [XDT25124.1]
  J6891_00334 [XDT23749.1]
  J6891_00580 [XDT23992.1]
  J6891_02750 [XDT26156.1]
  J6891_02749 [XDT26155.1]
  J6891_00585 [XDT23997.1]
  J6891_00583 [XDT23995.1]
  J6891_00581 [XDT23993.1]
  J6891_00586 [XDT23998.1]
  J6891_00582 (fragment) [XDT23994.1]
  J6891_02082 [XDT25489.1]
  J6891_00584 [XDT23996.1]
  J6891_04800 [XDT28196.1]
  J6891_00579 [XDT23991.1]
GT76
  J6891_00593 [XDT24005.1]
GT91
  J6891_00330 [XDT23745.1]
  J6891_00331 [XDT23746.1]
  J6891_00333 [XDT23748.1]
  J6891_04178 [XDT27577.1]
  J6891_00332 [XDT23747.1]
  J6891_00675 [XDT24087.1]
  J6891_00329 [XDT23744.1]
GTnc
  J6891_02872 [XDT26277.1]
  J6891_00953 [XDT24363.1]
CE4
  J6891_01095 (fragment) [XDT24503.1]
  J6891_00943 [XDT24353.1]
AA1
  J6891_03464 [XDT26865.1]
  J6891_01503 [XDT24911.1]
  J6891_04167 [XDT27566.1]
AA2
  J6891_03973 [XDT27372.1]
AA6
  J6891_02781 [XDT26187.1]
  J6891_02507 [XDT25913.1]
  J6891_04129 [XDT27528.1]
  J6891_00364 [XDT23778.1]
CBM18+GH16
  J6891_03481 [XDT26882.1]
  J6891_00505 [XDT23917.1]
CBM21
  J6891_02510 [XDT25916.1]
  J6891_03212 [XDT26613.1]
  J6891_02826 [XDT26231.1]
  J6891_01439 [XDT24847.1]
CBM48
  J6891_00153 [XDT23568.1]
  J6891_02150 [XDT25557.1]
  J6891_04022 [XDT27421.1]
CBM48+GH13
  J6891_04825 [XDT28221.1]